Organism: Pseudoalteromonas byunsanensis. Proteins placed by automatic annotation (unreviewed entries).

Sub-pathway: L-serine from 3-phospho-D-glycerate
Step 1 of 3: phosphoglycerate dehydrogenase (EC 1.1.1.95); 2-oxoglutarate reductase (EC 1.1.1.399). Genes: BIW53_18220 (A0A1S1N390)
  (2R)-3-phosphoglycerate + NAD(+) = 3-phosphooxypyruvate + NADH + H(+) [RHEA:12641]
  (R)-2-hydroxyglutarate + NAD(+) = 2-oxoglutarate + NADH + H(+) [RHEA:49612]
Step 2 of 3: phosphoserine transaminase (EC 2.6.1.52). Genes: serC (BIW53_04505, A0A1S1NB17)
  O-phospho-L-serine + 2-oxoglutarate = 3-phosphooxypyruvate + L-glutamate [RHEA:14329]
  4-(phosphooxy)-L-threonine + 2-oxoglutarate = (R)-3-hydroxy-2-oxo-4-phosphooxybutanoate + L-glutamate [RHEA:16573]
Step 3 of 3: phosphoserine phosphatase (EC 3.1.3.3). Genes: BIW53_17920 (A0A1S1N754)
  O-phospho-L-serine + H2O = L-serine + phosphate [RHEA:21208]
  O-phospho-D-serine + H2O = D-serine + phosphate [RHEA:24873]

Pathway: L-serine biosynthesis (amino-acid biosynthesis) in Pseudoalteromonas byunsanensis.
